Pentose phosphate pathway in Rhagologus leucostigma

Class: Carbohydrate degradation. Proteins placed by automatic annotation (unreviewed entries).

Sub-pathway: D-ribose 5-phosphate from D-ribulose 5-phosphate (non-oxidative stage)
Step 1 of 1: ribose-5-phosphate isomerase (EC 5.3.1.6). Genes: Rpia (RHALEU_R05546, A0A7K8BVS4)
  aldehydo-D-ribose 5-phosphate = D-ribulose 5-phosphate [RHEA:14657]

Sub-pathway: D-glyceraldehyde 3-phosphate and beta-D-fructose 6-phosphate from D-ribose 5-phosphate and D-xylulose 5-phosphate (non-oxidative stage)
Step 2 of 3: transaldolase (EC 2.2.1.2). Genes: Taldo1 (RHALEU_R05836, A0A7K8BKL3)
  D-sedoheptulose 7-phosphate + D-glyceraldehyde 3-phosphate = D-erythrose 4-phosphate + beta-D-fructose 6-phosphate [RHEA:17053]

Sub-pathway: D-ribulose 5-phosphate from D-glucose 6-phosphate (oxidative stage)
Step 2 of 3: 6-phosphogluconolactonase (EC 3.1.1.31); glucose-6-phosphate dehydrogenase (NADP(+)) (EC 1.1.1.49); glucose-6-phosphate dehydrogenase [NAD(P)(+)] (EC 1.1.1.363); glucose 1-dehydrogenase [NAD(P)(+)] (EC 1.1.1.47). Genes: H6pd (RHALEU_R11026, A0A7K8BQ13)
  6-phospho-D-glucono-1,5-lactone + H2O = 6-phospho-D-gluconate + H(+) [RHEA:12556]
  D-glucose 6-phosphate + NADP(+) = 6-phospho-D-glucono-1,5-lactone + NADPH + H(+) [RHEA:15841]
  D-glucose 6-phosphate + NAD(+) = 6-phospho-D-glucono-1,5-lactone + NADH + H(+) [RHEA:38215]
  D-glucose + NADP(+) = D-glucono-1,5-lactone + NADPH + H(+) [RHEA:14405]
  2-deoxy-D-glucose 6-phosphate + NADP(+) = 2-deoxy-6-phospho-D-glucono-1,5-lactone + NADPH + H(+) [RHEA:62068]
  D-glucose 6-sulfate + NADP(+) = 6-sulfo-D-glucono-1,5-lactone + NADPH + H(+) [RHEA:62080]
  D-galactose 6-phosphate + NAD(+) = 6-phospho-D-galactono-1,5-lactone + NADH + H(+) [RHEA:62076]
  2-deoxy-D-glucose 6-phosphate + NAD(+) = 2-deoxy-6-phospho-D-glucono-1,5-lactone + NADH + H(+) [RHEA:62064]
  D-glucosamine 6-phosphate + NADP(+) = 2-amino-2-deoxy-6-phospho-D-glucono-1,5-lactone + NADPH + 2 H(+) [RHEA:62088]
  D-galactose 6-phosphate + NADP(+) = 6-phospho-D-galactono-1,5-lactone + NADPH + H(+) [RHEA:62072]
  D-glucose + NAD(+) = D-glucono-1,5-lactone + NADH + H(+) [RHEA:14293]
Step 3 of 3: phosphogluconate dehydrogenase (NADP(+)-dependent, decarboxylating) (EC 1.1.1.44). Genes: Pgd (RHALEU_R11031, A0A7K8BN59)
  6-phospho-D-gluconate + NADP(+) = D-ribulose 5-phosphate + CO2 + NADPH [RHEA:10116]
